Organism: Homo sapiens

Components:
EPB41L2 (Band 4.1-like protein 2, UniProt O43491)
DDAH2 (Putative hydrolase DDAH2, UniProt O95865)
EPB41 (Protein 4.1, UniProt P11171)
CWC27 (Spliceosome-associated protein CWC27 homolog, UniProt Q6UX04)
WWC1 (Protein KIBRA, UniProt Q8IX03)
NAF1 (H/ACA ribonucleoprotein complex non-core subunit NAF1, UniProt Q96HR8)
EPB41L1 (Band 4.1-like protein 1, UniProt Q9H4G0)
CWC22 (Pre-mRNA-splicing factor CWC22 homolog, UniProt Q9HCG8)
EPB41L3 (Band 4.1-like protein 3, UniProt Q9Y2J2)

hu.MAP: huMAP3_09803.1
Evidence: machine learning method evidence used in automatic assertion (ECO:0008004)

Complex: Predicted complex CWC22-CWC27-DDAH2-EPB41 and others
Complex Portal accession: CPX-11682